Organism: Natranaerobius trueperi. Proteins placed by automatic annotation (unreviewed entries).

Sub-pathway: (S)-dihydroorotate from bicarbonate
Step 1 of 3: carbamoyl-phosphate synthase (glutamine-hydrolyzing) (EC 6.3.5.5); glutaminase (EC 3.5.1.2). Genes: carA (CDO51_09845, A0A226BWN0)
  hydrogencarbonate + L-glutamine + 2 ATP + H2O = carbamoyl phosphate + L-glutamate + 2 ADP + phosphate + 2 H(+) [RHEA:18633]
  L-glutamine + H2O = L-glutamate + NH4(+) [RHEA:15889]
Step 1 of 3: carbamoyl-phosphate synthase (glutamine-hydrolyzing) (EC 6.3.5.5); carbamoyl-phosphate synthase (ammonia) (EC 6.3.4.16). Genes: carB (CDO51_09840, A0A226BWB3)
  hydrogencarbonate + L-glutamine + 2 ATP + H2O = carbamoyl phosphate + L-glutamate + 2 ADP + phosphate + 2 H(+) [RHEA:18633]
  hydrogencarbonate + NH4(+) + 2 ATP = carbamoyl phosphate + 2 ADP + phosphate + 2 H(+) [RHEA:18029]
Step 2 of 3: aspartate carbamoyltransferase (EC 2.1.3.2). Genes: pyrB (CDO51_09855, A0A226BXY3)
  carbamoyl phosphate + L-aspartate = N-carbamoyl-L-aspartate + phosphate + H(+) [RHEA:20013]
Step 3 of 3: dihydroorotase (EC 3.5.2.3). Genes: pyrC (CDO51_09850, A0A226BW23)
  (S)-dihydroorotate + H2O = N-carbamoyl-L-aspartate + H(+) [RHEA:24296]

Sub-pathway: orotate from (S)-dihydroorotate (NAD(+) route)
Step 1 of 1: dihydroorotate dehydrogenase (NAD(+)) (EC 1.3.1.14). Genes: pyrD (CDO51_09830, A0A226BYB3)
  (S)-dihydroorotate + NAD(+) = orotate + NADH + H(+) [RHEA:13513]
  (S)-dihydroorotate + A = orotate + AH2 [RHEA:18073]

Sub-pathway: UMP from orotate
Step 1 of 2: orotate phosphoribosyltransferase (EC 2.4.2.10). Genes: pyrE (CDO51_09820, A0A226BYJ7)
  orotidine 5'-phosphate + diphosphate = orotate + 5-phospho-alpha-D-ribose 1-diphosphate [RHEA:10380]
Step 2 of 2: orotidine-5'-phosphate decarboxylase (EC 4.1.1.23). Genes: pyrF (CDO51_09825, A0A226BVW4)
  orotidine 5'-phosphate + H(+) = UMP + CO2 [RHEA:11596]

Not placed at a step:
Other members. Genes: pyrK (CDO51_09835, A0A226BYH9)

Pathway: UMP biosynthesis via de novo pathway (pyrimidine metabolism) in Natranaerobius trueperi.
